Threonine biosynthesis in Halorussus pelagicus RC-68

Genome GCF_004087835.1 (Euryarchaeota); 2 of 3 orthologous groups present.

- ThrB, Homoserine kinase (COG0083; EC 2.7.1.39): EP007_RS03650 (WP_128476358.1, 293 aa)
  L-homoserine + ATP = O-phospho-L-homoserine + ADP + H(+)
- ThrC, Threonine synthase (COG0498; EC 4.2.3.1): EP007_RS06135 (WP_128476807.1, 386 aa), EP007_RS06585 (WP_128476888.1, 419 aa), EP007_RS10645 (WP_128477638.1, 397 aa), EP007_RS15335 (WP_128478656.1, 430 aa)
  O-phospho-L-homoserine + H2O = L-threonine + phosphate
Not found in this genome: SrkA (COG2334)
